A KEGG organism pathway
Organism: Sediminibacterium planctonicum (Prokaryotes > Bacteria > Bacteroidota > Sediminibacterium)
Derived from the reference map by orthology, which does not show that the pathway is active here.

[Reaction sequence 1 (genes listed for only part of it)]
1) 3-Phospho-D-glycerate => 3-Phosphonooxypyruvate. 3-Phospho-D-glycerate + NAD+ <=> 3-Phosphonooxypyruvate + NADH + H+ (R01513, EC 1.1.1.95). Catalysed by D-3-phosphoglycerate dehydrogenase / 2-oxoglutarate reductase: serA (TEGAF0_05330).
2) 3-Phosphonooxypyruvate => O-Phospho-L-serine. O-Phospho-L-serine + 2-Oxoglutarate <=> 3-Phosphonooxypyruvate + L-Glutamate (R04173, EC 2.6.1.52). Catalysed by phosphoserine aminotransferase: serC (TEGAF0_17300).
3) O-Phospho-L-serine => L-Serine. Reaction R00582. No gene is listed for this step.

[Reaction sequence 2 (genes listed for only part of it)]
1) Formaldehyde => Glycerone. Reaction R01440. No gene is listed for this step.
2) Glycerone => Glycerone phosphate. Reaction R01011. No gene is listed for this step.
3) Glycerone phosphate <=> D-Fructose 1,6-bisphosphate. D-Fructose 1,6-bisphosphate <=> Glycerone phosphate + D-Glyceraldehyde 3-phosphate (R01068, EC 4.1.2.13). Catalysed by fructose-bisphosphate aldolase, class II: fba (TEGAF0_06420).
4) D-Fructose 1,6-bisphosphate => D-Fructose 6-phosphate. D-Fructose 1,6-bisphosphate + H2O <=> D-Fructose 6-phosphate + Orthophosphate (R00762, EC 3.1.3.11). Catalysed by fructose-1,6-bisphosphatase I: fbp (TEGAF0_02900).

[Further reactions]
  Glycine => L-Serine. 5,10-Methylenetetrahydrofolate + Glycine + H2O <=> Tetrahydrofolate + L-Serine (R00945, EC 2.1.2.1). Catalysed by glycine hydroxymethyltransferase: glyA (TEGAF0_13870).
  2-Phospho-D-glycerate <=> Phosphoenolpyruvate. 2-Phospho-D-glycerate <=> Phosphoenolpyruvate + H2O (R00658, EC 4.2.1.11). Catalysed by enolase 1/2/3: eno2 (TEGAF0_15630).
  Oxaloacetate => (S)-Malate. (S)-Malate + NAD+ <=> Oxaloacetate + NADH + H+ (R00342, EC 1.1.1.37). Catalysed by malate dehydrogenase: mdh (TEGAF0_12410).
  Coenzyme M 7-mercaptoheptanoylthreonine-phosphate heterodisulfide => Coenzyme B + Coenzyme M. Coenzyme M 7-mercaptoheptanoylthreonine-phosphate heterodisulfide + Dihydromethanophenazine <=> Coenzyme B + Coenzyme M + Methanophenazine (R04540, EC 1.8.98.1). Catalysed by heterodisulfide reductase subunit D: TEGAF0_07040.
  Acetate <=> Acetyl-CoA. ATP + Acetate + CoA <=> AMP + Diphosphate + Acetyl-CoA (R00235, EC 6.2.1.1). Catalysed by acetyl-CoA synthetase: acsA (TEGAF0_19420).
  Phosphoenolpyruvate => (2R)-O-Phospho-3-sulfolactate. (2R)-O-Phospho-3-sulfolactate <=> Sulfite + Phosphoenolpyruvate (R07476, EC 4.4.1.19). Catalysed by phosphosulfolactate synthase: TEGAF0_00680.
  (2R)-3-Sulfolactate => 3-Sulfopyruvate. (2R)-3-Sulfolactate + NAD+ <=> 3-Sulfopyruvate + NADH + H+ (R07136, EC 1.1.1.37). Catalysed by malate dehydrogenase: mdh.
  D-Fructose 6-phosphate => D-Fructose 1,6-bisphosphate. ATP + D-Fructose 6-phosphate <=> ADP + D-Fructose 1,6-bisphosphate (R00756, EC 2.7.1.11). Catalysed by 6-phosphofructokinase 1: pfkA (TEGAF0_04500); 6-phosphofructokinase 2: TEGAF0_22850.
  L-Serine => 5,10-Methylenetetrahydromethanopterin. L-Serine + 5,6,7,8-Tetrahydromethanopterin <=> 5,10-Methylenetetrahydromethanopterin + Glycine + H2O (R09099, EC 2.1.2.1). Catalysed by glycine hydroxymethyltransferase: glyA.
  2-Phospho-D-glycerate <=> 3-Phospho-D-glycerate (R01518, EC 5.4.2.12). Catalysed by 2,3-bisphosphoglycerate-independent phosphoglycerate mutase: gpmI (TEGAF0_15320).

[Compounds on the reference map, across all species]
CO2; Pyruvate; Acetyl-CoA; Acetate; Oxaloacetate; Glycine; Glyoxylate; Formate; L-Serine; Formaldehyde; Phosphoenolpyruvate; L-Tyrosine; D-Fructose 6-phosphate; Tetrahydrofolate; Glycerone phosphate; D-Glyceraldehyde 3-phosphate; Methanol; 5,10-Methylenetetrahydrofolate; (S)-Malate; Hydroxypyruvate; Glycerone; 3-Phospho-D-glycerate; D-Ribulose 5-phosphate; Methylamine; Acetyl phosphate; D-Xylulose 5-phosphate; CO; D-Glycerate; 2-Oxoadipate; D-Fructose 1,6-bisphosphate; Tyramine; Dimethylamine; Trimethylamine; Sulfoacetaldehyde; 2-Phospho-D-glycerate; Methanofuran; Coenzyme F420; Formylmethanofuran; O-Phospho-L-serine; S-Formylglutathione; N-Methyl-L-glutamate; Reduced coenzyme F420; Trimethylamine N-oxide; 5,6,7,8-Tetrahydromethanopterin; 5-Formyl-5,6,7,8-tetrahydromethanopterin; Methane; 3-Phosphonooxypyruvate; Coenzyme M; 2-(Methylthio)ethanesulfonate; 5,10-Methenyltetrahydromethanopterin; L-Malyl-CoA; 5,10-Methylenetetrahydromethanopterin; 5-Methyl-5,6,7,8-tetrahydromethanopterin; Coenzyme B; 5-Amino-6-(1-D-ribitylamino)uracil; Coenzyme M 7-mercaptoheptanoylthreonine-phosphate heterodisulfide; 3-Sulfopyruvate; D-arabino-Hex-3-ulose 6-phosphate; (2R)-O-Phospho-3-sulfolactate; (2R)-3-Sulfolactate; S-(Hydroxymethyl)glutathione; (R)-(Homo)2-citrate; 2-Oxopimelate; 2-Oxosuberate; 7-Oxoheptanoic acid; 7-Mercaptoheptanoic acid; 7-Mercaptoheptanoylthreonine; (-)-threo-Iso(homo)2-citrate; (R)-(Homo)3-citrate; (-)-threo-Iso(homo)3-citrate; 5-Methyl-H4SPT; Tetrahydrosarcinapterin; Coenzyme F420-3; Coenzyme F420-1; Coenzyme F420-0; 7,8-Didemethyl-8-hydroxy-5-deazariboflavin; (2S)-Lactyl-2-diphospho-5'-guanosine; (2S)-2-Phospholactate; cis-(Homo)2-aconitate; cis-(Homo)3-aconitate; gamma-Glutamyltyramine; (5-Formylfuran-3-yl)methyl phosphate; [5-(Aminomethyl)furan-3-yl]methyl phosphate; [5-(Aminomethyl)furan-3-yl]methyl diphosphate; (4-{4-[2-(gamma-L-Glutamylamino)ethyl]phenoxymethyl}furan-2-yl)methanamine; 5-Amino-5-(4-hydroxybenzyl)-6-(D-ribitylimino)-5,6-dihydrouracil; Dehydro coenzyme F420-0; Enolpyruvoyl-2-diphospho-5'-guanosine

The pathway described above: Methane metabolism - Sediminibacterium planctonicum
KEGG pathway sedt00680
Class: Metabolism > Energy metabolism

Methane is metabolized principally by methanotrophs and methanogens in the global carbon cycle. Methanotrophs consume methane as the only source of carbon, while methanogens produce methane as a metabolic byproduct. Methylotrophs, which are microorganisms that can obtain energy for growth by oxidizing one-carbon compounds, such as methanol and methane, are situated between methanotrophs and methanogens. Methanogens can obtain energy for growth by converting a limited number of substrates to methane under anaerobic conditions. Three types of methanogenic pathways are known: CO2 to methane, methanol to methane, and acetate to methane. Methanogens use 2-mercaptoethanesulfonate (CoM; coenzyme M) as the terminal methyl carrier in methanogenesis and have four enzymes for CoM biosynthesis. Coenzyme B-Coenzyme M heterodisulfide reductase (Hdr), requiring for the final reaction steps of methanogenic pathway, is divided into two types: cytoplasmic HdrABC in most methanogens and membrane-bound HdrED in Methanosarcina species. In methanotrophs and methyltrophs methane is oxidized to form formaldehyde, which is at the diverging point for further oxidation to CO2 for energy source and assimilation for biosynthesis. There are three pathways that convert formaldehyde to C2 or C3 compounds: serine pathway, ribulose monophosphate pathway, and xylulose monophosphate pathway. The first two pathways are found in prokaryotes and the third is found in yeast. As a special case of methylotrophs, various amines can be used as carbon sources in trimethylamine metabolism.

[Related pathways]
  Glycolysis / Gluconeogenesis; Pentose phosphate pathway; Glycine, serine and threonine metabolism; Lysine biosynthesis; Glyoxylate and dicarboxylate metabolism; Other carbon fixation pathways; Riboflavin metabolism; Folate biosynthesis; Nitrogen metabolism; Sulfur metabolism
